Organism: Miscanthus sinensis
Source: MapMan bin assignment (PLAZA 5.0)

Genes assigned to this bin (15):
Misin01G431000, Misin02G436900, Misin05G353900, Misin06G361700, Misin07G064400, Misin08G064400, Misin08G310800, Misin10G037300, Misin14G077800, Misin18G072400, Misin18G190500, Misin18G190900, Misin18G207800, Misin19G074700, Misin19G184300

MapMan bin: RNA biosynthesis > transcriptional regulation > transcription factor (ARR-B)
Identifier: 15.5.23
Parent bin: RNA biosynthesis > transcriptional regulation
